Coenzyme metabolism > NAD/NADP biosynthesis > Preiss-Handler salvage pathway
Saccharum spontaneum, MapMan bin assignment (PLAZA 5.0)

Identifier: 7.9.2
Parent bin: Coenzyme metabolism > NAD/NADP biosynthesis
Child terms with annotated genes: Coenzyme metabolism > NAD/NADP biosynthesis > Preiss-Handler salvage pathway > nicotinamidase (NIC) (4); Coenzyme metabolism > NAD/NADP biosynthesis > Preiss-Handler salvage pathway > nicotinate phosphoribosyltransferase (NAPRT) (6)

Coenzyme metabolism > NAD/NADP biosynthesis > Preiss-Handler salvage pathway > nicotinamidase (NIC) (4):
- Sspon.04G0008700-1A
- Sspon.04G0008700-3C
- Sspon.04G0008700-2B
- Sspon.04G0032400-2D

Coenzyme metabolism > NAD/NADP biosynthesis > Preiss-Handler salvage pathway > nicotinate phosphoribosyltransferase (NAPRT) (6):
Sspon.01G0032040-2B, Sspon.01G0032040-3D, Sspon.05G0011440-1A, Sspon.05G0011440-2B, Sspon.05G0011440-3C, Sspon.05G0011440-4D
